One subsystem of EMBL GEMs Rhodococcus jostii RHA1, a genome-scale metabolic model of Rhodococcus jostii RHA1: 15 reactions and 28 genes.
The model file names no subsystems; reactions are grouped by the subsystem or pathway that their identifiers have in BiGG, VMH, KEGG or MetaCyc, so a group may be only a fragment of its pathway.

1. Acetate kinase, EC 2.7.2.15
   Acetate + ATP ⇌ Acetyl phosphate + ADP  (cytosol)
   Genes: WP_011594995.1 or WP_011595036.1

2. Phosphotransacetylase, EC 2.3.1.8
   Acetyl-CoA + Phosphate ⇌ Acetyl phosphate + Coenzyme A  (cytosol)
   Genes: WP_009476618.1 or WP_011594996.1

3. Acetyl-CoA synthetase, EC 6.2.1.1
   Acetate + ATP + Coenzyme A → Acetyl-CoA + AMP + Diphosphate  (cytosol)
   Genes: WP_011595373.1 or WP_011596769.1 or WP_011598129.1 or WP_011599600.1

4. Acetaldehyde dehydrogenase (acetylating), EC 1.2.1.10
   Acetaldehyde + Coenzyme A + Nicotinamide adenine dinucleotide ⇌ Acetyl-CoA + H+ + Nicotinamide adenine dinucleotide - reduced  (cytosol)
   Genes: WP_009473124.1 or WP_009477595.1 or WP_011599026.1 or WP_011600237.1

5. Acetaldehyde dehydrogenase
   Acetyl-CoA + 2 H+ + 2 Nicotinamide adenine dinucleotide - reduced → Coenzyme A + Ethanol + 2 Nicotinamide adenine dinucleotide  (cytosol)
   Genes: WP_011600237.1

6. Alcohol dehydrogenase (ethanol), EC 1.1.1.71
   Ethanol + Nicotinamide adenine dinucleotide ⇌ Acetaldehyde + H+ + Nicotinamide adenine dinucleotide - reduced  (cytosol)
   Genes: WP_005239439.1 or WP_009472889.1 or WP_009475183.1 or WP_011593718.1 or WP_011594775.1 or WP_011595525.1 or WP_011598101.1 or WP_011600237.1 or WP_011600521.1

7. Alcohol dehydrogenase  reverse rxn  acetaldehyde   ethanol, EC 1.1.1.71
   Acetaldehyde + H+ + Nicotinamide adenine dinucleotide - reduced → Ethanol + Nicotinamide adenine dinucleotide  (cytosol)
   Genes: WP_009472889.1 or WP_011594775.1 or WP_011600237.1 or WP_011600521.1

8. Succinyl-CoA:acetate CoA transferase, EC 2.8.3.18
   Acetate + Succinyl-CoA ⇌ Acetyl-CoA + Succinate  (cytosol)
   Genes: WP_011600035.1

9. (S)-Malate:(acceptor) oxidoreductase, EC 1.1.5.4
   Flavin adenine dinucleotide oxidized + L-Malate → Flavin adenine dinucleotide reduced + Oxaloacetate  (cytosol)
   Genes: WP_011598452.1

10. Oxaloacetate decarboxylase, EC 4.1.1.3
   H+ + Oxaloacetate → CO2 + Pyruvate  (cytosol)
   Genes: WP_009475030.1

11. D-lactate dehydrogenase, EC 1.1.1.28
   D-Lactate + Nicotinamide adenine dinucleotide ⇌ H+ + Nicotinamide adenine dinucleotide - reduced + Pyruvate  (cytosol)
   Genes: WP_081437434.1

12. Pyruvate flavodoxin oxidoreductase, EC 1.2.7.-, 1.2.7.1
   Coenzyme A + H+ + Pyruvate + Flavodoxin (oxidized) - obsolete → Acetyl-CoA + CO2 + Flavodoxin (reduced) - obsolete  (cytosol)
   Genes: WP_005244090.1 and WP_011594773.1

13. Pyruvate decarboxylase, EC 4.1.1.1
   H+ + Pyruvate → Acetaldehyde + CO2  (cytosol)
   Genes: WP_009479992.1

14. D-Lactaldehyde NAD+ oxidoreductase (glutathione-formylating)
   Reduced glutathione + D-Lactaldehyde + Nicotinamide adenine dinucleotide ⇌ H+ + (R)-S-Lactoylglutathione + Nicotinamide adenine dinucleotide - reduced  (cytosol)
   Genes: WP_011595525.1

15. L LACD
   L-Lactate + 2 Ferricytochrome c → Pyruvate + 2 Ferrocytochrome c C42H53FeN8O6S2  (cytosol)
   Genes: WP_009479311.1

Genes: WP_009473124.1, WP_009477595.1, WP_011599026.1, WP_011600237.1, WP_011594995.1, WP_011595036.1, WP_011595373.1, WP_011596769.1, WP_011598129.1, WP_011599600.1, WP_009472889.1, WP_011594775.1, WP_011600521.1, WP_005239439.1, WP_009475183.1, WP_011593718.1, WP_011595525.1, WP_011598101.1, WP_011598452.1, WP_081437434.1, WP_009479311.1, WP_009475030.1, WP_005244090.1, WP_011594773.1, WP_009476618.1, WP_011594996.1, WP_009479992.1, WP_011600035.1

Subsystem: Pyruvate metabolism